Organism: Beta vulgaris
Source: MapMan bin assignment (PLAZA 5.0)

Genes assigned to this bin (4):
EL10Ac3g06017, EL10Ac4g10012, EL10Ac3g06016, EL10Ac6g13768

MapMan bin: Protein biosynthesis > ribosome biogenesis > large ribosomal subunit (LSU) > LSU proteome > component RPL38
Identifier: 17.1.2.1.41
Parent bin: Protein biosynthesis > ribosome biogenesis > large ribosomal subunit (LSU) > LSU proteome
